Flp/Tad pili in Aquisphaera giovannonii OJF2

Genome GCF_008087625.1 (Planctomycetota); 10 of 12 orthologous groups present.

- CpaA, Flp/Tad pilus assembly peptidase CpaA/TadV (COG4960): OJF2_RS13805 (WP_148594245.1, 181 aa)
- CpaB, Flp/Tad pilus assembly protein CpaB/RcpC (COG3745): OJF2_RS13800 (WP_148594244.1, 384 aa)
- CpaC, Flp/Tad pilus assembly secretin CpaC/RcpA (COG4964): OJF2_RS24075 (WP_246196132.1, 673 aa)
- CpaE, Flp/Tad pilus assembly ATPase CpaE/TadZ, contains N-terminal REC/TadZ_N domain (COG4963): OJF2_RS13795 (WP_148594243.1, 394 aa)
- CpaF, Flp/Tad pilus assembly ATPase CpaF/TadA (COG4962): OJF2_RS13785 (WP_246196541.1, 483 aa)
- Flp, Flp/Tad pilus pilin protein Flp (COG3847): OJF2_RS13810 (WP_148594246.1, 60 aa), OJF2_RS13815 (WP_148594247.1, 60 aa), OJF2_RS30425 (WP_148597166.1, 60 aa)
- TadB, Flp/Tad pilus assembly platform protein TadB (COG4965): OJF2_RS13780 (WP_246196540.1, 325 aa)
- TadC, Flp/Tad pilus assembly platform protein TadC (COG2064): OJF2_RS13775 (WP_246196539.1, 317 aa)
- TadD, Flp/Tad pilus assembly pilotin TadD, contains TPR repeats (COG5010): OJF2_RS03710 (WP_148591370.1, 1098 aa), OJF2_RS05775 (WP_148592093.1, 1034 aa), OJF2_RS06065 (WP_148592191.1, 1172 aa), OJF2_RS07380 (WP_210420450.1, 821 aa), OJF2_RS08410 (WP_148592975.1, 598 aa), OJF2_RS08585 (WP_246196455.1, 957 aa), OJF2_RS10185 (WP_148593587.1, 1317 aa), OJF2_RS10225 (WP_168221714.1, 1683 aa), OJF2_RS11510 (WP_148593845.1, 464 aa), OJF2_RS14095 (WP_210420519.1, 640 aa), OJF2_RS19615 (WP_148595271.1, 993 aa), OJF2_RS31230 (WP_168222146.1, 892 aa), OJF2_RS33500 (WP_148597716.1, 106 aa), OJF2_RS37975 (WP_148598501.1, 1650 aa)
- TadE, Flp/Tad pilus assembly protein TadE/TadG (TadG includes C-terminal von Willebrand factor A (vWFA) domain) (COG4961): OJF2_RS07015 (WP_148592519.1, 155 aa), OJF2_RS07020 (WP_148592520.1, 170 aa), OJF2_RS22195 (WP_148595725.1, 159 aa), OJF2_RS22200 (WP_148595726.1, 157 aa)
Not found in this genome: RcpB (COG6008), TadF (COG6007)
